alpha-Linolenic acid metabolism - Sediminicurvatus halobius
KEGG pathway shai00592
Organism: Sediminicurvatus halobius (Prokaryotes > Bacteria > other Gammaproteobacteria > Sediminicurvatus)
Genes are placed on KEGG's reference pathway by orthology. The organism may not use every step.
Class: Metabolism > Lipid metabolism

Reactions:
* 3-Oxo-OPC8-CoA => OPC6-CoA. OPC6-CoA + Acetyl-CoA <=> CoA + 3-Oxo-OPC8-CoA (R07891, EC 2.3.1.16). Catalysed by acetyl-CoA acyltransferase: fadI (LMH63_03260), LMH63_07490.
* 3-Oxo-OPC6-CoA => OPC4-CoA. OPC4-CoA + Acetyl-CoA <=> CoA + 3-Oxo-OPC6-CoA (R07895, EC 2.3.1.16). Catalysed by acetyl-CoA acyltransferase: fadI, LMH63_07490.
* 3-Oxo-OPC4-CoA => (+)-7-Isojasmonic acid CoA. (+)-7-Isojasmonic acid CoA + Acetyl-CoA <=> CoA + 3-Oxo-OPC4-CoA (R07899, EC 2.3.1.16). Catalysed by acetyl-CoA acyltransferase: fadI, LMH63_07490.
* Phosphatidylcholine => (9Z,12Z,15Z)-Octadecatrienoic acid. Phosphatidylcholine + H2O <=> 1-Acyl-sn-glycero-3-phosphocholine + (9Z,12Z,15Z)-Octadecatrienoic acid (R07859, EC 3.1.1.4). Catalysed by phospholipase A1/A2: LMH63_09370.
* Phosphatidylcholine => (9Z,12Z,15Z)-Octadecatrienoic acid. Phosphatidylcholine + H2O <=> 2-Acyl-sn-glycero-3-phosphocholine + (9Z,12Z,15Z)-Octadecatrienoic acid (R07860, EC 3.1.1.32). Catalysed by phospholipase A1/A2: LMH63_09370.
